Organism: Actinosynnema mirum DSM 43827. Proteins placed by automatic annotation (unreviewed entries).

Sub-pathway: (S)-ureidoglycolate from allantoate (aminidohydrolase route)
Step 1 of 1: allantoicase (EC 3.5.3.4). Genes: alc (Amir_5936, C6WEW9)
  allantoate + H2O = (S)-ureidoglycolate + urea [RHEA:11016]

Pathway: (S)-allantoin degradation (nitrogen metabolism) in Actinosynnema mirum DSM 43827.
